Organism: Calamus simplicifolius
Source: MapMan bin assignment (PLAZA 5.0)

Genes assigned to this bin (3):
- CALSI_Maker00010261
- CALSI_Maker00016942
- CALSI_Maker00047731

MapMan bin: Lipid metabolism > sphingolipid biosynthesis > glycosylinositol phosphorylceramide (GIPC) biosynthesis > GIPC mannosyltransferase (GMT1)
Identifier: 5.4.14.3
Parent bin: Lipid metabolism > sphingolipid biosynthesis > glycosylinositol phosphorylceramide (GIPC) biosynthesis
